L-phenylalanine biosynthesis in Marinobacter halophilus

Class: Amino-acid biosynthesis. Proteins placed by automatic annotation (unreviewed entries).

Sub-pathway: phenylpyruvate from prephenate
Step 1 of 1: prephenate dehydratase (EC 4.2.1.51); chorismate mutase (EC 5.4.99.5). Genes: C7H08_04405 (A0A2T1KGY6)
  prephenate + H(+) = 3-phenylpyruvate + CO2 + H2O [RHEA:21648]
  chorismate = prephenate [RHEA:13897]
